Organism: Paramagnetospirillum magnetotacticum MS-1. Proteins placed by automatic annotation (unreviewed entries).

Sub-pathway: 2-oxobutanoate from pyruvate
Step 1 of 3: (R)-citramalate synthase (EC 2.3.3.21). Genes: CCC_02029 (A0A0C2YFU0)
  pyruvate + acetyl-CoA + H2O = (3R)-citramalate + CoA + H(+) [RHEA:19045]

Sub-pathway: L-isoleucine from 2-oxobutanoate
Step 1 of 4: acetolactate synthase (EC 2.2.1.6). Genes: CCC_03319 (A0A0C2V6N9), CCC_03318 (A0A0C2Z1C8)
  2 pyruvate + H(+) = (2S)-2-acetolactate + CO2 [RHEA:25249]
Step 2 of 4: ketol-acid reductoisomerase (NADP(+)) (EC 1.1.1.86); ketol-acid reductoisomerase [NAD(P)(+)] (EC 1.1.1.383). Genes: ilvC (CCC_03320, A0A0C2UGN2)
  (2R)-2,3-dihydroxy-3-methylbutanoate + NADP(+) = (2S)-2-acetolactate + NADPH + H(+) [RHEA:22068]
  (2R,3R)-2,3-dihydroxy-3-methylpentanoate + NADP(+) = (S)-2-ethyl-2-hydroxy-3-oxobutanoate + NADPH + H(+) [RHEA:13493]
Step 3 of 4: dihydroxy-acid dehydratase (EC 4.2.1.9). Genes: ilvD (CCC_02401, A0A0C2V1I7)
  (2R)-2,3-dihydroxy-3-methylbutanoate = 3-methyl-2-oxobutanoate + H2O [RHEA:24809]
  (2R,3R)-2,3-dihydroxy-3-methylpentanoate = (S)-3-methyl-2-oxopentanoate + H2O [RHEA:27694]
Step 4 of 4: branched-chain-amino-acid transaminase (EC 2.6.1.42). Genes: ilvE (CCC_00411, A0A0C2YRL7)
  L-leucine + 2-oxoglutarate = 4-methyl-2-oxopentanoate + L-glutamate [RHEA:18321]
  L-valine + 2-oxoglutarate = 3-methyl-2-oxobutanoate + L-glutamate [RHEA:24813]
  L-isoleucine + 2-oxoglutarate = (S)-3-methyl-2-oxopentanoate + L-glutamate [RHEA:24801]

Pathway: L-isoleucine biosynthesis (amino-acid biosynthesis) in Paramagnetospirillum magnetotacticum MS-1.
